One subsystem of EMBL GEMs Allofrancisella guangzhouensis 08HL01032, a genome-scale metabolic model of Allofrancisella guangzhouensis 08HL01032: 64 reactions and 32 genes.
The model file names no subsystems; reactions are grouped by the subsystem or pathway that their identifiers have in BiGG, VMH, KEGG or MetaCyc, so a group may be only a fragment of its pathway.

1. Adenosine deaminase, EC 3.5.4.4
   Adenosine + H+ + H2O -> Inosine + Ammonium  (cytosol)
   Genes: WP_039124781.1

2. Purine-nucleoside phosphorylase (Inosine), EC 2.4.2.15
   Inosine + Phosphate <-> Hypoxanthine + Alpha-D-Ribose 1-phosphate  (cytosol)

3. Hypoxanthine phosphoribosyltransferase (Hypoxanthine), EC 2.4.2.8
   Hypoxanthine + 5-Phospho-alpha-D-ribose 1-diphosphate -> IMP + Diphosphate  (cytosol)
   Genes: WP_039123503.1

4. Purine-nucleoside phosphorylase (Adenosine), EC 2.4.2.1
   Adenosine + Phosphate <-> Adenine + Alpha-D-Ribose 1-phosphate  (cytosol)
   Genes: WP_039125843.1

5. Adenine phosphoribosyltransferase, EC 2.4.2.8
   Adenine + 5-Phospho-alpha-D-ribose 1-diphosphate -> AMP + Diphosphate  (cytosol)
   Genes: WP_039123166.1

6. Purine-nucleoside phosphorylase (Deoxyadenosine), EC 2.4.2.1
   Deoxyadenosine + Phosphate <-> 2-Deoxy-D-ribose 1-phosphate + Adenine  (cytosol)
   Genes: WP_039125843.1

7. Deoxyuridine phosphorylase, EC 2.4.2.4
   Deoxyuridine + Phosphate <-> 2-Deoxy-D-ribose 1-phosphate + Uracil  (cytosol)
   Genes: WP_039125843.1

8. Purine-nucleoside phosphorylase (Deoxyguanosine), EC 2.4.2.4
   Deoxyguanosine + Phosphate <-> 2-Deoxy-D-ribose 1-phosphate + Guanine  (cytosol)

9. Guanine phosphoribosyltransferase, EC 2.4.2.8
   Guanine + 5-Phospho-alpha-D-ribose 1-diphosphate -> GMP + Diphosphate  (cytosol)
   Genes: WP_039123503.1

10. Guanylate kinase (GMP:ATP), EC 2.7.4.8
   ATP + GMP <-> ADP + GDP  (cytosol)
   Genes: WP_039124564.1

11. Purine-nucleoside phosphorylase (Guanosine), EC 2.4.2.15
   Guanosine + Phosphate <-> Guanine + Alpha-D-Ribose 1-phosphate  (cytosol)

12. Pyrimidine-nucleoside phosphorylase (uracil), EC 2.4.2.3
   Phosphate + Uridine <-> Alpha-D-Ribose 1-phosphate + Uracil  (cytosol)
   Genes: WP_039125142.1

13. Uracil phosphoribosyltransferase, EC 2.4.2.9
   5-Phospho-alpha-D-ribose 1-diphosphate + Uracil -> Diphosphate + UMP  (cytosol)
   Genes: WP_039125045.1

14. UMP kinase, EC 2.7.4.4
   ATP + UMP <-> ADP + UDP  (cytosol)
   Genes: WP_039123556.1 or WP_039124996.1

15. Adenylate kinase, EC 2.7.4.3
   AMP + ATP <-> 2 ADP  (cytosol)
   Genes: WP_039124914.1

16. Adentylate kinase (GTP), EC 2.7.4.4
   AMP + GTP <-> ADP + GDP  (cytosol)
   Genes: WP_039124914.1

17. Adenosine kinase, EC 2.7.1.74
   Adenosine + ATP -> ADP + AMP + H+  (cytosol)
   Genes: WP_039124914.1

18. ADPribose diphosphatase, EC 3.6.1.13
   ADPribose + H2O -> AMP + 2 H+ + Alpha-D-Ribose 5-phosphate  (cytosol)
   Genes: WP_039123052.1

19. Ap4A synthetase, EC 2.7.7
   2 ATP + H+ -> P1,P4-Bis(5'-adenosyl) tetraphosphate + Diphosphate  (cytosol)
   Genes: WP_039123190.1

20. Ap4A hydrolase, EC 3.6.1.41
   P1,P4-Bis(5'-adenosyl) tetraphosphate + H2O -> 2 ADP + 2 H+  (cytosol)
   Genes: WP_039125406.1

21. ATP amine hydrolysis (spontaneous), EC 3.5.4.18
   ATP + H+ + H2O -> ITP + Ammonium  (cytosol)
   Genes: none (spontaneous)

22. Adentylate kinase (ITP)
   AMP + ITP <-> ADP + IDP  (cytosol)
   Genes: WP_039124914.1

23. Nucleoside-triphosphatase (ITP), EC 3.6.1.5
   H2O + ITP -> H+ + IDP + Phosphate  (cytosol)
   Genes: WP_039125400.1

24. Nucleoside triphosphate pyrophosphorylase (itp), EC 3.6.1.8
   H2O + ITP -> H+ + IMP + Diphosphate  (cytosol)
   Genes: WP_039125378.1

25. Cytidine deaminase, EC 3.5.4.5
   Cytidine + H+ + H2O -> Ammonium + Uridine  (cytosol)
   Genes: WP_039125144.1

26. Uridine kinase  ATPUridine, EC 2.7.1.48
   ATP + Uridine -> ADP + H+ + UMP  (cytosol)
   Genes: WP_039124133.1

27. Uridine kinase (GTP:Uridine), EC 2.7.1.48
   GTP + Uridine -> GDP + H+ + UMP  (cytosol)
   Genes: WP_039124133.1

28. ATP:cytidine 5'-phosphotransferase, EC 2.7.1.48
   ATP + Cytidine -> ADP + CMP + H+  (cytosol)
   Genes: WP_039124133.1

29. Cytidine kinase (GTP), EC 2.7.1.48
   Cytidine + GTP -> CMP + GDP + H+  (cytosol)
   Genes: WP_039124133.1

30. Cytidylate kinase (CMP), EC 2.7.4.25
   ATP + CMP <-> ADP + CDP  (cytosol)
   Genes: WP_039124996.1

31. Nucleoside-diphosphate kinase (ATP:CDP), EC 2.7.4.6
   ATP + CDP <-> ADP + CTP  (cytosol)
   Genes: WP_039123725.1 or WP_039124914.1

32. Nucleoside-triphosphatase (CTP), EC 3.6.1.5
   CTP + H2O -> CDP + H+ + Phosphate  (cytosol)
   Genes: WP_039125400.1

33. Ribonucleoside-diphosphate reductase (CDP), EC 1.17.4.1
   CDP + Reduced thioredoxin -> DCDP + H2O + Oxidized thioredoxin  (cytosol)
   Genes: WP_039124747.1 or WP_039125568.1

34. Cytidylate kinase (dCMP), EC 2.7.4.25
   ATP + DCMP <-> ADP + DCDP  (cytosol)
   Genes: WP_039124996.1

35. Nucleoside-diphosphate kinase (ATP:dCDP), EC 2.7.4.6
   ATP + DCDP <-> ADP + DCTP  (cytosol)
   Genes: WP_039123725.1 or WP_039124914.1

36. DCTP deaminase, EC 3.5.4.13
   DCTP + H+ + H2O -> DUTP + Ammonium  (cytosol)
   Genes: WP_039124833.1

37. DUTP diphosphatase, EC 3.6.1.23
   DUTP + H2O -> DUMP + H+ + Diphosphate  (cytosol)
   Genes: WP_039123569.1

38. Thymidylate synthase, EC 2.1.1.45
   DUMP + 5,10-Methylenetetrahydrofolate -> 7,8-Dihydrofolate + DTMP  (cytosol)
   Genes: WP_039124575.1

39. DTMP kinase, EC 2.7.4.9
   ATP + DTMP <-> ADP + DTDP  (cytosol)
   Genes: WP_039122985.1

40. Nucleoside-diphosphate kinase (ATP:dTDP), EC 2.7.4.6
   ATP + DTDP <-> ADP + DTTP  (cytosol)
   Genes: WP_039123725.1 or WP_039124914.1

41. Uridylate kinase (dUMP), EC 2.7.4.9
   ATP + DUMP <-> ADP + DUDP  (cytosol)
   Genes: WP_039123556.1

42. Nucleoside-diphosphate kinase (ATP:dUDP), EC 2.7.4.6
   ATP + DUDP <-> ADP + DUTP  (cytosol)
   Genes: WP_039123725.1 or WP_039124914.1

43. Deoxyadenylate kinase, EC 2.7.4.3
   ATP + DAMP <-> ADP + DADP  (cytosol)
   Genes: WP_039123012.1 or WP_039124914.1

44. Nucleoside-diphosphate kinase (ATP:dADP), EC 2.7.4.6
   ATP + DADP <-> ADP + DATP  (cytosol)
   Genes: WP_039123725.1 or WP_039124914.1

45. Deoxycytidine deaminase, EC 3.5.4.5
   Deoxycytidine + H+ + H2O -> Deoxyuridine + Ammonium  (cytosol)
   Genes: WP_039125144.1

46. Deoxyuridine kinase (ATP:Deoxyuridine), EC 2.7.1.21
   ATP + Deoxyuridine -> ADP + DUMP + H+  (cytosol)
   Genes: WP_039124937.1

47. Diguanylate cyclase
   2 GTP -> 2 Diphosphate + Cyclic diguanosine monophosphate  (cytosol)
   Genes: WP_039123429.1 or WP_039125350.1 or WP_039125376.1

48. GTP amine hydrolysis (spontaneous)
   GTP + H+ + H2O -> Ammonium + XTP  (cytosol)
   Genes: none (spontaneous)

49. Nucleoside triphosphate pyrophosphorylase (xtp), EC 3.6.1.66
   H2O + XTP -> H+ + Diphosphate + Xanthosine 5'-phosphate  (cytosol)
   Genes: WP_039125378.1

50. Linear diguanylate phosphodiesterase
   H2O + 5-Phosphoguanylyl(3->5)guanosine -> 2 GMP + H+  (cytosol)

51. Nucleoside-diphosphate kinase (ATP:GDP), EC 2.7.4.6
   ATP + GDP <-> ADP + GTP  (cytosol)
   Genes: WP_039123725.1 or WP_039124914.1

52. Nucleoside-diphosphate kinase (ATP:UDP), EC 2.7.4.6
   ATP + UDP <-> ADP + UTP  (cytosol)
   Genes: WP_039123725.1 or WP_039124914.1

53. Nicotinate-nucleotide adenylyltransferase, EC 2.7.7.18
   ATP + H+ + Nicotinate D-ribonucleotide <-> Deamino-NAD+ + Diphosphate  (cytosol)
   Genes: WP_039125509.1

54. Nucleoside-triphosphatase (GTP), EC 3.6.5.6
   GTP + H2O -> GDP + H+ + Phosphate  (cytosol)
   Genes: WP_039125400.1

55. Nucleoside triphosphate pyrophosphorylase (gtp), EC 3.6.1.8
   GTP + H2O -> GMP + H+ + Diphosphate  (cytosol)
   Genes: WP_039124841.1

56. Nucleoside triphosphate tripolyhydrolase
   GTP + H2O -> Guanosine + Inorganic triphosphate  (cytosol)
   Genes: WP_039125039.1

57. Ribonucleoside-diphosphate reductase (ADP), EC 1.17.4.1
   ADP + Reduced thioredoxin -> DADP + H2O + Oxidized thioredoxin  (cytosol)
   Genes: WP_039124747.1 or WP_039125568.1

58. Ribonucleoside-diphosphate reductase (GDP), EC 1.17.4.1
   GDP + Reduced thioredoxin -> DGDP + H2O + Oxidized thioredoxin  (cytosol)
   Genes: WP_039124747.1 or WP_039125568.1

59. Deoxyguanylate kinase (dGMP:ATP), EC 2.7.4.8
   ATP + DGMP <-> ADP + DGDP  (cytosol)
   Genes: WP_039124564.1

60. Nucleoside-diphosphate kinase (ATP:dGDP), EC 2.7.4.6
   ATP + DGDP <-> ADP + DGTP  (cytosol)
   Genes: WP_039123725.1 or WP_039124914.1

61. Nucleoside triphosphate pyrophosphorylase (dgtp), EC 3.6.1.19
   DGTP + H2O -> DGMP + H+ + Diphosphate  (cytosol)
   Genes: WP_039124841.1

62. Nucleoside triphosphate tripolyhydrolase, EC 3.1.5.1
   DGTP + H2O -> Deoxyguanosine + Inorganic triphosphate  (cytosol)
   Genes: WP_039125039.1

63. Ribonucleoside-diphosphate reductase (UDP), EC 1.17.4.1
   Reduced thioredoxin + UDP -> DUDP + H2O + Oxidized thioredoxin  (cytosol)
   Genes: WP_039124747.1 or WP_039125568.1

64. Thymidine kinase (ATP:thymidine), EC 2.7.1.21
   ATP + Thymidine -> ADP + DTMP + H+  (cytosol)
   Genes: WP_039124937.1

Subsystem: Nucleotide Salvage Pathway